Organism: Arabidopsis thaliana

Receptors in cell-cell communication lists:
CRK3 (Cysteine-rich receptor-like protein kinase 3): listed by PlantPhoneDB; from STRING
IREG1 (Solute carrier family 40 member 1): listed by PlantPhoneDB; from orthologs
IREG2 (Solute carrier family 40 member 2): listed by PlantPhoneDB; from orthologs

Ligand: AT5G21100